A KEGG organism pathway
Organism: Fusarium musae (Eukaryotes > Fungi > Ascomycetes > Sordariomycetes)
Projected from a reference pathway through KEGG orthologs, so not all of it need apply to this organism.

Genes:
* J7337_008418: hypothetical protein [K03657; EC 5.6.2.4]
* J7337_010671: hypothetical protein [K10858]
* J7337_004451: hypothetical protein [K08734]
* J7337_003248: hypothetical protein [K08737]
* MSH2 (J7337_007039): MutS-like protein [K08735]
* MSH3 (J7337_002890): Mismatch repair protein msh3 [K08736]
* J7337_000252: hypothetical protein [K08739]
* J7337_001214: hypothetical protein [K10754]
* J7337_000684: hypothetical protein [K10755]
* RFC4 (J7337_002988): replication factor C subunit 4 [K10755]
* J7337_001212: hypothetical protein [K10756]
* J7337_006696: hypothetical protein [K10756]
* PCN1 (J7337_000832): DNA polymerase delta processivity factor [K04802]
* J7337_002820: hypothetical protein [K10746; EC 3.1.-.-]
* J7337_005756: hypothetical protein [K07466]
* J7337_004455: hypothetical protein [K10739]
* J7337_009322: hypothetical protein [K10740]
* POL3 (J7337_002959): DNA-directed DNA polymerase delta [K02327; EC 2.7.7.7]
* J7337_002947: hypothetical protein [K02328]
* J7337_011724: hypothetical protein [K03504]
* J7337_006701: hypothetical protein [K03505]
* J7337_009696: hypothetical protein [K10747; EC 6.5.1.1, 6.5.1.6, 6.5.1.7]

The pathway described above: Mismatch repair - Fusarium musae
KEGG pathway fmu03430
Class: Genetic Information Processing > Replication and repair

DNA mismatch repair (MMR) is a highly conserved biological pathway that plays a key role in maintaining genomic stability. MMR corrects DNA mismatches generated during DNA replication, thereby preventing mutations from becoming permanent in dividing cells. MMR also suppresses homologous recombination and was recently shown to play a role in DNA damage signaling. Defects in MMR are associated with genome-wide instability, predisposition to certain types of cancer including HNPCC, resistance to certain chemotherapeutic agents, and abnormalities in meiosis and sterility in mammalian systems. The Escherichia coli MMR pathway has been extensively studied and is well characterized. In E. coli, the mismatch-activated MutS-MutL-ATP complex licenses MutH to incise the nearest unmethylated GATC sequence. UvrD and an exonuclease generate a gap. This gap is filled by pol III and DNA ligase. The GATC sites are then methylated by Dam. Several human MMR proteins have been identified based on their homology to E. coli MMR proteins. These include human homologs of MutS and MutL. Although E. coli MutS and MutL proteins are homodimers, human MutS and MutL homologs are heterodimers. The role of hemimethylated dGATC sites as a signal for strand discrimination is not conserved from E. coli to human. Human MMR is presumed to be nick-directed in vivo, and is thought to discriminate daughter and template strands using a strand-specific nick.
